Cell cycle organisation > germline development > gamete fusion > gamete adhesion factor (GEX2)
Elaeis guineensis, MapMan bin assignment (PLAZA 5.0)

Identifier: 13.7.2.3
Parent bin: Cell cycle organisation > germline development > gamete fusion

Genes assigned to this bin (2):
- p5.00_sc00019_p0127
- p5.00_sc00019_p0128
